Organism: Homo sapiens
Evidence: text mining, prediction, high-throughput screens or automatic expansion of pathway diagrams; not curated as such by hand

Text-mined or predicted regulation:
1. Transcription factors without a cited paper, each regulates transcription of [this gene product]: EGR1 [PAZAR, DoRothEA confidence D]; GABPA [ENCODE-proximal]; MITF [HOCOMOCO, JASPAR, PAZAR, DoRothEA confidence C]

Target: MRPL27
Identifier: Q9P0M9
Protein name: Large ribosomal subunit protein bL27m